One subsystem of Path2Models BMID000000142014, a genome-scale metabolic model of Caldicellulosiruptor obsidiansis (strain ATCC BAA-2073 / strain OB47): 5 reactions and 9 genes.
The model assigns no subsystems; reactions are grouped by the KEGG pathway of their KEGG reaction, so a group may be only a fragment of its pathway. Arrows are two-way because the pipeline did not curate directions.

1. ATP:D-glucose 6-phosphotransferase, EC 2.7.1.1, 2.7.1.2
   H(+) + beta-D-glucose 6-phosphate(2-) + ADP ⇌ ATP + D-glucopyranose  (intracellular)
   Genes: COB47_0498

2. dTDP-6-deoxy-L-talose:NADP+ 4-oxidoreductase, EC 1.1.1.133, 1.1.1.134
   H(+) + dTDP-4-dehydro-6-deoxy-L-mannose(2-) + NADPH ⇌ NADP(+) + dTDP-6-deoxy-beta-L-mannose  (intracellular)
   Genes: COB47_0057 or MetaCyc_GH1S_59_MONOMER

3. dTDP-4-dehydro-6-deoxy-D-glucose 3,5-epimerase, EC 5.1.3.13
   dTDP-4-dehydro-6-deoxy-L-mannose(2-) ⇌ dTDP-4-dehydro-6-deoxy-alpha-D-glucose  (intracellular)
   Genes: COB47_0052 or MetaCyc_GH1S_54_MONOMER

4. dTDPglucose 4,6-hydro-lyase, EC 4.2.1.46
   H2O + dTDP-4-dehydro-6-deoxy-alpha-D-glucose ⇌ dTDP-alpha-D-glucose  (intracellular)
   Genes: COB47_0053 or MetaCyc_GH1S_55_MONOMER

5. dTTP:alpha-D-glucose-1-phosphate thymidylyltransferase, EC 2.7.7.24, 2.7.7.33
   H(+) + diphosphate(3-) + dTDP-alpha-D-glucose ⇌ H(+) + dTTP(3-) + alpha-D-glucose 1-phosphate(2-)  (intracellular)
   Genes: COB47_0051 or MetaCyc_GH1S_53_MONOMER

Subsystem: Streptomycin biosynthesis